DUMP biosynthesis in Paracoccus lutimaris

Class: Pyrimidine metabolism. Proteins placed by automatic annotation (unreviewed entries).

Sub-pathway: dUMP from dCTP (dUTP route)
Step 2 of 2: dUTP diphosphatase (EC 3.6.1.23). Genes: dut (DFP89_10799, A0A368YX80)
  dUTP + H2O = dUMP + diphosphate + H(+) [RHEA:10248]
